Histidine metabolism in Acetivibrio cellulolyticus CD2
Subsystem of AGORA2 Acetivibrio cellulolyticus CD2, a genome-scale metabolic model of Acetivibrio cellulolyticus CD2, version 2.01. It holds 10 reactions and 12 genes.

1. ATP phosphoribosyltransferase (ATPPRT), EC 2.4.2.17
   ATP + 5-Phospho-alpha-D-ribose 1-diphosphate -> Diphosphate + 1-(5-Phosphoribosyl)-ATP  (cytosol)
   Genes: ACECE_RS0209345 or (ACECE_RS0209350 and unknown gene)

2. phosphoribosyl-ATP pyrophosphatase (PRATPP), EC 3.6.1.31
   H2O + 1-(5-Phosphoribosyl)-ATP -> H+ + Diphosphate + 1-(5-Phosphoribosyl)-AMP  (cytosol)
   Genes: ACECE_RS0209300 and ACECE_RS0209300

3. phosphoribosyl-AMP cyclohydrolase (PRAMPC), EC 3.5.4.19
   H2O + 1-(5-Phosphoribosyl)-AMP -> 1-(5-Phosphoribosyl)-5-[(5-phosphoribosylamino)methylideneamino]imidazole-4-carboxamide  (cytosol)
   Genes: ACECE_RS0209300 and ACECE_RS0209300

4. 1-(5-phosphoribosyl)-5-[(5-phosphoribosylamino)methylideneamino)imidazole-4-carboxamide isomerase (PRMICI), EC 5.3.1.16
   1-(5-Phosphoribosyl)-5-[(5-phosphoribosylamino)methylideneamino]imidazole-4-carboxamide <-> 5-[(5-phospho-1-deoxyribulos-1-ylamino)methylideneamino]-1-(5-phosphoribosyl)imidazole-4-carboxamide  (cytosol)
   Genes: ACECE_RS0209315

5. Imidazole-glycerol-3-phosphate synthase (IG3PS), EC 2.4.2.-
   L-glutamine + 5-[(5-phospho-1-deoxyribulos-1-ylamino)methylideneamino]-1-(5-phosphoribosyl)imidazole-4-carboxamide -> 5-Amino-1-(5-Phospho-D-ribosyl)imidazole-4-carboxamide + D-erythro-1-(Imidazol-4-yl)glycerol 3-phosphate + L-glutamate + H+  (cytosol)
   Genes: (ACECE_RS0210450 or ACECE_RS0209320) and (ACECE_RS0210455 or ACECE_RS0209305)

6. imidazoleglycerol-phosphate dehydratase (IGPDH), EC 4.2.1.19
   D-erythro-1-(Imidazol-4-yl)glycerol 3-phosphate -> H2O + 3-(Imidazol-4-yl)-2-oxopropyl phosphate  (cytosol)
   Genes: ACECE_RS0209330

7. Histidinol-phosphate aminotransferase (EC 2.6.1.9) (HSTPTr)
   2-Oxoglutarate + L-Histidinol phosphate <-> L-glutamate + 3-(Imidazol-4-yl)-2-oxopropyl phosphate  (cytosol)
   Genes: unknown gene and ACECE_RS0209335

8. histidinol-phosphatase (HISTP), EC 3.1.3.15
   H2O + L-Histidinol phosphate -> L-Histidinol + phosphate  (cytosol)
   Genes: ACECE_RS0219165

9. L-histidinol:NAD+ oxidoreductase (HISTDOX)
   L-Histidinol + NAD+ <-> H+ + L-Histidinal + NADH  (cytosol)
   Genes: ACECE_RS0209340

10. L-histidinal:NAD+ oxidoreductase (HISTLOX)
   H2O + L-Histidinal + NAD+ -> 2 H+ + L-histidine + NADH  (cytosol)
   Genes: ACECE_RS0209340

Genes: ACECE_RS0209345, ACECE_RS0209350, ACECE_RS0209340, ACECE_RS0219165, ACECE_RS0209335, ACECE_RS0210450, ACECE_RS0209320, ACECE_RS0210455, ACECE_RS0209305, ACECE_RS0209330, ACECE_RS0209300, ACECE_RS0209315